L-isoleucine biosynthesis in Mycolicibacterium insubricum

Class: Amino-acid biosynthesis. Proteins placed by automatic annotation (unreviewed entries).

Sub-pathway: 2-oxobutanoate from L-threonine
Step 1 of 1: threonine ammonia-lyase (EC 4.3.1.19). Genes: ilvA (BST26_20515, A0A1X0CSV6)
  L-threonine = 2-oxobutanoate + NH4(+) [RHEA:22108]

Sub-pathway: L-isoleucine from 2-oxobutanoate
Step 1 of 4: acetolactate synthase (EC 2.2.1.6). Genes: BST26_19745 (A0A1X0CVX5), BST26_06240 (A0A1X0DJ87), BST26_06245 (A0A1X0DK49)
  2 pyruvate + H(+) = (2S)-2-acetolactate + CO2 [RHEA:25249]
Step 2 of 4: ketol-acid reductoisomerase (NADP(+)) (EC 1.1.1.86); ketol-acid reductoisomerase [NAD(P)(+)] (EC 1.1.1.383). Genes: ilvC (BST26_06235, A0A1X0DIM2)
  (2R)-2,3-dihydroxy-3-methylbutanoate + NADP(+) = (2S)-2-acetolactate + NADPH + H(+) [RHEA:22068]
  (2R,3R)-2,3-dihydroxy-3-methylpentanoate + NADP(+) = (S)-2-ethyl-2-hydroxy-3-oxobutanoate + NADPH + H(+) [RHEA:13493]
Step 3 of 4: dihydroxy-acid dehydratase (EC 4.2.1.9). Genes: ilvD (BST26_18605, A0A1X0CZ42)
  (2R)-2,3-dihydroxy-3-methylbutanoate = 3-methyl-2-oxobutanoate + H2O [RHEA:24809]
  (2R,3R)-2,3-dihydroxy-3-methylpentanoate = (S)-3-methyl-2-oxopentanoate + H2O [RHEA:27694]
Step 4 of 4: branched-chain-amino-acid transaminase (EC 2.6.1.42). Genes: BST26_20950 (A0A1X0CQG2)
  L-isoleucine + 2-oxoglutarate = (S)-3-methyl-2-oxopentanoate + L-glutamate [RHEA:24801]
  L-leucine + 2-oxoglutarate = 4-methyl-2-oxopentanoate + L-glutamate [RHEA:18321]
  L-valine + 2-oxoglutarate = 3-methyl-2-oxobutanoate + L-glutamate [RHEA:24813]
